Terpenoid backbone biosynthesis - Flaviramulus sp. BrNp1-15
KEGG pathway sabu00900
Organism: Flaviramulus sp. BrNp1-15 (Prokaryotes > Bacteria > Bacteroidota > Flaviramulus)
Derived from the reference map by orthology, which does not show that the pathway is active here.
Class: Metabolism > Metabolism of terpenoids and polyketides

[C10-C20 isoprenoid biosynthesis, bacteria (module M00364, complete in this genome)]
1) Dimethylallyl diphosphate + Isopentenyl diphosphate => Geranyl diphosphate. Dimethylallyl diphosphate + Isopentenyl diphosphate <=> Diphosphate + Geranyl diphosphate (R01658, EC 2.5.1.1). Catalysed by geranylgeranyl diphosphate synthase, type II: MBM09_00550.
2) Geranyl diphosphate + Isopentenyl diphosphate => trans,trans-Farnesyl diphosphate. Geranyl diphosphate + Isopentenyl diphosphate <=> Diphosphate + trans,trans-Farnesyl diphosphate (R02003, EC 2.5.1.10). Catalysed by geranylgeranyl diphosphate synthase, type II: MBM09_00550.
3) trans,trans-Farnesyl diphosphate + Isopentenyl diphosphate => Geranylgeranyl diphosphate. trans,trans-Farnesyl diphosphate + Isopentenyl diphosphate <=> Diphosphate + Geranylgeranyl diphosphate (R02061, EC 2.5.1.29). Catalysed by geranylgeranyl diphosphate synthase, type II: MBM09_00550.

[C5 isoprenoid biosynthesis, mevalonate pathway (module M00095, partly present)]
1) Acetyl-CoA <=> Acetoacetyl-CoA. 2 Acetyl-CoA <=> CoA + Acetoacetyl-CoA (R00238, EC 2.3.1.9). Catalysed by acetyl-CoA C-acetyltransferase: MBM09_07740.
2) Acetoacetyl-CoA + Acetyl-CoA => (S)-3-Hydroxy-3-methylglutaryl-CoA. Reaction R01978. No gene is listed for this step.
3) (S)-3-Hydroxy-3-methylglutaryl-CoA => (R)-Mevalonate. Reaction R02082. No gene is listed for this step.
4) (R)-Mevalonate => (R)-5-Phosphomevalonate. ATP + (R)-Mevalonate <=> ADP + (R)-5-Phosphomevalonate (R02245, EC 2.7.1.36). Catalysed by mevalonate kinase: MBM09_03855.
5) (R)-5-Phosphomevalonate => (R)-5-Diphosphomevalonate. Reaction R03245. No gene is listed for this step.
6) (R)-5-Diphosphomevalonate => Isopentenyl diphosphate. ATP + (R)-5-Diphosphomevalonate <=> ADP + Orthophosphate + Isopentenyl diphosphate + CO2 (R01121, EC 4.1.1.33). Catalysed by diphosphomevalonate decarboxylase: MBM09_03850.
7) Isopentenyl diphosphate <=> Dimethylallyl diphosphate (R01123, EC 5.3.3.2). Catalysed by isopentenyl-diphosphate Delta-isomerase: idi (MBM09_13660).

[Further reactions]
* (S)-3-Hydroxy-3-methylglutaryl-CoA <=> (R)-Mevalonate. (R)-Mevalonate + CoA + 2 NAD+ <=> (S)-3-Hydroxy-3-methylglutaryl-CoA + 2 NADH + 2 H+ (R02081, EC 1.1.1.88). Catalysed by hydroxymethylglutaryl-CoA reductase: MBM09_05115.
* D-Glyceraldehyde 3-phosphate + Pyruvate <=> 1-Deoxy-D-xylulose 5-phosphate. Pyruvate + D-Glyceraldehyde 3-phosphate <=> 1-Deoxy-D-xylulose 5-phosphate + CO2 (R05636, EC 2.2.1.7). Catalysed by 1-deoxy-D-xylulose-5-phosphate synthase: dxs (MBM09_00610).
* trans,trans-Farnesyl diphosphate => di-trans,poly-cis-Undecaprenyl diphosphate. trans,trans-Farnesyl diphosphate + 8 Isopentenyl diphosphate <=> di-trans,poly-cis-Undecaprenyl diphosphate + 8 Diphosphate (R06447, EC 2.5.1.31). Catalysed by undecaprenyl diphosphate synthase: MBM09_00015.
* trans,trans-Farnesyl diphosphate => all-trans-Octaprenyl diphosphate. trans,trans-Farnesyl diphosphate + 5 Isopentenyl diphosphate <=> all-trans-Octaprenyl diphosphate + 5 Diphosphate (R09248, EC 2.5.1.90). Catalysed by octaprenyl-diphosphate synthase: MBM09_15250.
* S-Farnesyl protein => Protein C-terminal S-farnesyl-L-cysteine. S-Farnesyl protein + H2O <=> Protein C-terminal S-farnesyl-L-cysteine + Peptide (R09845, EC 3.4.24.84). Catalysed by STE24 endopeptidase: MBM09_13085.

[Modules complete in this genome]
* C10-C20 isoprenoid biosynthesis, bacteria (M00364)
